# Lipoic acid metabolism - Mycobacterium seoulense
KEGG pathway mseo00785
Organism: Mycobacterium seoulense (Prokaryotes > Bacteria > Actinomycetota > Mycobacterium)
Genes are placed on KEGG's reference pathway by orthology. The organism may not use every step.
Class: Metabolism > Metabolism of cofactors and vitamins

[Pyruvate oxidation, pyruvate => acetyl-CoA (module M00307, complete in this genome)]
(1) Pyruvate + Thiamin diphosphate => 2-(alpha-Hydroxyethyl)thiamine diphosphate. Pyruvate + Thiamin diphosphate <=> 2-(alpha-Hydroxyethyl)thiamine diphosphate + CO2 (R00014, EC 1.2.4.1). Catalysed by pyruvate dehydrogenase E1 component subunit alpha: pdhA (MSEO_00990); pyruvate dehydrogenase E1 component subunit beta: acoB (MSEO_00980); pyruvate dehydrogenase E1 component: aceE (MSEO_19530).
(2) 2-(alpha-Hydroxyethyl)thiamine diphosphate + Enzyme N6-(lipoyl)lysine <=> [Dihydrolipoyllysine-residue acetyltransferase] S-acetyldihydrolipoyllysine + Thiamin diphosphate (R03270, EC 1.2.4.1). Catalysed by pyruvate dehydrogenase E1 component subunit alpha: pdhA; pyruvate dehydrogenase E1 component subunit beta: acoB; pyruvate dehydrogenase E1 component: aceE.
(3) [Dihydrolipoyllysine-residue acetyltransferase] S-acetyldihydrolipoyllysine => Acetyl-CoA + Enzyme N6-(dihydrolipoyl)lysine. Acetyl-CoA + Enzyme N6-(dihydrolipoyl)lysine <=> CoA + [Dihydrolipoyllysine-residue acetyltransferase] S-acetyldihydrolipoyllysine (R02569, EC 2.3.1.12). Catalysed by pyruvate dehydrogenase E2 component (dihydrolipoyllysine-residue acetyltransferase): MSEO_00970, MSEO_19030.
* Alternative to steps 1-3: Pyruvate => Acetyl-CoA. Pyruvate + CoA + NAD+ <=> Acetyl-CoA + CO2 + NADH + H+ (R00209, EC 1.2.1.104). Catalysed by pyruvate dehydrogenase E1 component subunit alpha: pdhA; pyruvate dehydrogenase E1 component subunit beta: acoB; pyruvate dehydrogenase E1 component: aceE; dihydrolipoyl dehydrogenase: lpdC (MSEO_45980); pyruvate dehydrogenase E2 component (dihydrolipoyllysine-residue acetyltransferase): MSEO_00970, MSEO_19030. Alternatively: 2 Reduced ferredoxin + Acetyl-CoA + CO2 + 2 H+ <=> 2 Oxidized ferredoxin + Pyruvate + CoA (R01196, EC 1.2.7.1). Catalysed by pyruvate-ferredoxin/flavodoxin oxidoreductase: nifJ-1 (MSEO_01220). Alternatively: Pyruvate + CoA + Oxidized flavodoxin <=> Acetyl-CoA + CO2 + Reduced flavodoxin (R10866, EC 1.2.8.1). Catalysed by pyruvate-ferredoxin/flavodoxin oxidoreductase: nifJ-1.
(4) Enzyme N6-(dihydrolipoyl)lysine <=> Enzyme N6-(lipoyl)lysine. Enzyme N6-(dihydrolipoyl)lysine + NAD+ <=> Enzyme N6-(lipoyl)lysine + NADH + H+ (R07618, EC 1.8.1.4). Catalysed by dihydrolipoyl dehydrogenase: lpdC.

[Lipoic acid biosynthesis, plants and bacteria, octanoyl-ACP => dihydrolipoyl-E2/H (module M00881, complete in this genome)]
(1) Octanoyl-[acp] => [Lipoyl-carrier protein E2]-N6-octanoyl-L-lysine. Octanoyl-[acp] + Lipoyl-carrier protein E2 <=> [Lipoyl-carrier protein E2]-N6-octanoyl-L-lysine + Acyl-carrier protein (R12427, EC 2.3.1.181). Catalysed by lipoyl(octanoyl) transferase: lipB (MSEO_19050).
(2) [Lipoyl-carrier protein E2]-N6-octanoyl-L-lysine => Enzyme N6-(dihydrolipoyl)lysine. [Lipoyl-carrier protein E2]-N6-octanoyl-L-lysine + [Fe-S] cluster scaffold protein carrying a [4Fe-4S]2+ cluster + 2 S-Adenosyl-L-methionine + 2 Reduced [2Fe-2S] ferredoxin + 8 H+ <=> Enzyme N6-(dihydrolipoyl)lysine + [Fe-S] cluster scaffold protein + 2 Hydrogen sulfide + 4 Fe2+ + 2 L-Methionine + 2 5'-Deoxyadenosine + 2 Oxidized [2Fe-2S] ferredoxin (R12423, EC 2.8.1.8). Catalysed by lipoyl synthase: lipA (MSEO_19060).
(3) From the substrate of step 1: Octanoyl-[acp] => [Glycine cleavage system H]-N6-octanoyl-L-lysine. Octanoyl-[acp] + Glycine cleavage system H <=> [Glycine cleavage system H]-N6-octanoyl-L-lysine + Acyl-carrier protein (R12428, EC 2.3.1.181). Catalysed by lipoyl(octanoyl) transferase: lipB.
(4) [Glycine cleavage system H]-N6-octanoyl-L-lysine => Dihydrolipoylprotein. [Glycine cleavage system H]-N6-octanoyl-L-lysine + [Fe-S] cluster scaffold protein carrying a [4Fe-4S]2+ cluster + 2 S-Adenosyl-L-methionine + 2 Reduced [2Fe-2S] ferredoxin + 8 H+ <=> Dihydrolipoylprotein + [Fe-S] cluster scaffold protein + 2 Hydrogen sulfide + 4 Fe2+ + 2 L-Methionine + 2 5'-Deoxyadenosine + 2 Oxidized [2Fe-2S] ferredoxin (R12424, EC 2.8.1.8). Catalysed by lipoyl synthase: lipA.

[Glycine cleavage system (module M00621, complete in this genome)]
(1) Glycine + Lipoylprotein <=> [Protein]-S8-aminomethyldihydrolipoyllysine + CO2 (R03425, EC 1.4.4.2). Catalysed by glycine cleavage system P protein (glycine dehydrogenase): gcvP (MSEO_14140).
(2) [Protein]-S8-aminomethyldihydrolipoyllysine + Tetrahydrofolate <=> Dihydrolipoylprotein + 5,10-Methylenetetrahydrofolate + Ammonia (R04125, EC 2.1.2.10). Catalysed by glycine cleavage system T protein (aminomethyltransferase): gcvT (MSEO_18960).
(3) Dihydrolipoylprotein <=> Lipoylprotein. Dihydrolipoylprotein + NAD+ <=> Lipoylprotein + NADH + H+ (R03815, EC 1.8.1.4). Catalysed by dihydrolipoyl dehydrogenase: lpdC.
(4) From the substrate of step 2: Glycine + Tetrahydrofolate => Ammonia + 5,10-Methylenetetrahydrofolate. Glycine + Tetrahydrofolate + NAD+ <=> 5,10-Methylenetetrahydrofolate + Ammonia + CO2 + NADH + H+ (R01221, EC 1.4.1.27). Catalysed by glycine cleavage system P protein (glycine dehydrogenase): gcvP; dihydrolipoyl dehydrogenase: lpdC; glycine cleavage system T protein (aminomethyltransferase): gcvT; glycine cleavage system H protein: gcvH (MSEO_14090).

[Further reactions]
* Links Enzyme N6-(dihydrolipoyl)lysine + 2-Methylpropanoyl-CoA and [Dihydrolipoyllysine-residue (2-methylpropanoyl)transferase] S-(2-methylpropanoyl)dihydrolipoyllysine. 2-Methylpropanoyl-CoA + Enzyme N6-(dihydrolipoyl)lysine <=> CoA + [Dihydrolipoyllysine-residue (2-methylpropanoyl)transferase] S-(2-methylpropanoyl)dihydrolipoyllysine (R02662, EC 2.3.1.168). Catalysed by 2-oxoisovalerate dehydrogenase E2 component (dihydrolipoyl transacylase): bkdC (MSEO_23060).
* Links Enzyme N6-(dihydrolipoyl)lysine + (S)-2-Methylbutanoyl-CoA and [Dihydrolipoyllysine-residue (2-methylpropanoyl)transferase] S-(2-methylbutanoyl)dihydrolipoyllysine. (S)-2-Methylbutanoyl-CoA + Enzyme N6-(dihydrolipoyl)lysine <=> CoA + [Dihydrolipoyllysine-residue (2-methylpropanoyl)transferase] S-(2-methylbutanoyl)dihydrolipoyllysine (R03174, EC 2.3.1.168). Catalysed by 2-oxoisovalerate dehydrogenase E2 component (dihydrolipoyl transacylase): bkdC.
* Links Enzyme N6-(dihydrolipoyl)lysine + 3-Methylbutanoyl-CoA and [Dihydrolipoyllysine-residue (2-methylpropanoyl)transferase] S-(3-methylbutanoyl)dihydrolipoyllysine. 3-Methylbutanoyl-CoA + Enzyme N6-(dihydrolipoyl)lysine <=> CoA + [Dihydrolipoyllysine-residue (2-methylpropanoyl)transferase] S-(3-methylbutanoyl)dihydrolipoyllysine (R04097, EC 2.3.1.168). Catalysed by 2-oxoisovalerate dehydrogenase E2 component (dihydrolipoyl transacylase): bkdC.
* 2-Oxoglutarate + Thiamin diphosphate => 3-Carboxy-1-hydroxypropyl-ThPP. 2-Oxoglutarate + Thiamin diphosphate <=> 3-Carboxy-1-hydroxypropyl-ThPP + CO2 (R00621, EC 1.2.4.2). Catalysed by multifunctional 2-oxoglutarate metabolism enzyme: kgd (MSEO_25340).
* 3-Carboxy-1-hydroxypropyl-ThPP + Enzyme N6-(lipoyl)lysine <=> [Dihydrolipoyllysine-residue succinyltransferase] S-succinyldihydrolipoyllysine + Thiamin diphosphate (R03316, EC 1.2.4.2). Catalysed by multifunctional 2-oxoglutarate metabolism enzyme: kgd.
* Links Thiamin diphosphate + 3-Methyl-2-oxobutanoic acid and 2-Methyl-1-hydroxypropyl-ThPP. 3-Methyl-2-oxobutanoic acid + Thiamin diphosphate <=> 2-Methyl-1-hydroxypropyl-ThPP + CO2 (R07599, EC 1.2.4.4). Catalysed by 2-oxoisovalerate dehydrogenase E1 component subunit alpha: bkdA (MSEO_23080); 2-oxoisovalerate dehydrogenase E1 component subunit beta: pdhB (MSEO_23070).
* Links 2-Methyl-1-hydroxypropyl-ThPP + Enzyme N6-(lipoyl)lysine and Thiamin diphosphate + [Dihydrolipoyllysine-residue (2-methylpropanoyl)transferase] S-(2-methylpropanoyl)dihydrolipoyllysine. 2-Methyl-1-hydroxypropyl-ThPP + Enzyme N6-(lipoyl)lysine <=> [Dihydrolipoyllysine-residue (2-methylpropanoyl)transferase] S-(2-methylpropanoyl)dihydrolipoyllysine + Thiamin diphosphate (R07600, EC 1.2.4.4). Catalysed by 2-oxoisovalerate dehydrogenase E1 component subunit alpha: bkdA; 2-oxoisovalerate dehydrogenase E1 component subunit beta: pdhB.
* Links Thiamin diphosphate + 4-Methyl-2-oxopentanoate and 3-Methyl-1-hydroxybutyl-ThPP. 4-Methyl-2-oxopentanoate + Thiamin diphosphate <=> 3-Methyl-1-hydroxybutyl-ThPP + CO2 (R07601, EC 1.2.4.4). Catalysed by 2-oxoisovalerate dehydrogenase E1 component subunit alpha: bkdA; 2-oxoisovalerate dehydrogenase E1 component subunit beta: pdhB.
* Links 3-Methyl-1-hydroxybutyl-ThPP + Enzyme N6-(lipoyl)lysine and Thiamin diphosphate + [Dihydrolipoyllysine-residue (2-methylpropanoyl)transferase] S-(3-methylbutanoyl)dihydrolipoyllysine. 3-Methyl-1-hydroxybutyl-ThPP + Enzyme N6-(lipoyl)lysine <=> [Dihydrolipoyllysine-residue (2-methylpropanoyl)transferase] S-(3-methylbutanoyl)dihydrolipoyllysine + Thiamin diphosphate (R07602, EC 1.2.4.4). Catalysed by 2-oxoisovalerate dehydrogenase E1 component subunit alpha: bkdA; 2-oxoisovalerate dehydrogenase E1 component subunit beta: pdhB.
* Links Thiamin diphosphate + (S)-3-Methyl-2-oxopentanoic acid and 2-Methyl-1-hydroxybutyl-ThPP. (S)-3-Methyl-2-oxopentanoic acid + Thiamin diphosphate <=> 2-Methyl-1-hydroxybutyl-ThPP + CO2 (R07603, EC 1.2.4.4). Catalysed by 2-oxoisovalerate dehydrogenase E1 component subunit alpha: bkdA; 2-oxoisovalerate dehydrogenase E1 component subunit beta: pdhB.
* Links 2-Methyl-1-hydroxybutyl-ThPP + Enzyme N6-(lipoyl)lysine and Thiamin diphosphate + [Dihydrolipoyllysine-residue (2-methylpropanoyl)transferase] S-(2-methylbutanoyl)dihydrolipoyllysine. 2-Methyl-1-hydroxybutyl-ThPP + Enzyme N6-(lipoyl)lysine <=> [Dihydrolipoyllysine-residue (2-methylpropanoyl)transferase] S-(2-methylbutanoyl)dihydrolipoyllysine + Thiamin diphosphate (R07604, EC 1.2.4.4). Catalysed by 2-oxoisovalerate dehydrogenase E1 component subunit alpha: bkdA; 2-oxoisovalerate dehydrogenase E1 component subunit beta: pdhB.
* [Dihydrolipoyllysine-residue succinyltransferase] S-succinyldihydrolipoyllysine => Succinyl-CoA + Enzyme N6-(dihydrolipoyl)lysine. Succinyl-CoA + Enzyme N6-(dihydrolipoyl)lysine <=> CoA + [Dihydrolipoyllysine-residue succinyltransferase] S-succinyldihydrolipoyllysine (R02570, EC 2.3.1.61). Catalysed by multifunctional 2-oxoglutarate metabolism enzyme: kgd.

[Modules complete in this genome]
* Glycine cleavage system (M00621)
* Pyruvate oxidation, pyruvate => acetyl-CoA (M00307)
* Lipoic acid biosynthesis, plants and bacteria, octanoyl-ACP => dihydrolipoyl-E2/H (M00881)
